cuticular wax biosynthesis

Organism: Physcomitrella patens
Source: MossCyc enzyme list, placed on PMN pathways by enzyme name (computationally predicted pathway/genome database)

Reaction steps:
1. a very-long-chain fatty acyl-CoA + NADPH + H+ => a very-long-chain fatty aldehyde + coenzyme A + NADP+ (EC 1.2.1; RXN-1021)
   no enzyme is linked to this step in the database
2. a very-long-chain fatty aldehyde => an alkane + carbon monoxide (EC 4.1.99.5; RXN-1025)
   enzyme: fatty aldehyde decarbonylase, encoded by Pp3c2_29100, Pp3c11_6250, Pp3c18_18020, Pp3c7_5340
3. an alkane => a secondary alcohol (RXN-1022)
   no enzyme is linked to this step in the database
4. a secondary alcohol + an oxidized electron carrier => a ketone + a reduced two electron carrier (EC 1.1.99; RXN-1023)
   no enzyme is linked to this step in the database
5. a very-long-chain fatty acyl-CoA + 2 NADPH + 2 H+ => a very-long-chain fatty alcohol + 2 NADP+ + coenzyme A (EC 1.2.1; RXNQT-4192)
   no enzyme is linked to this step in the database
6. a very-long-chain fatty alcohol + a long-chain fatty acyl-CoA => a wax ester + coenzyme A (EC 2.3.1.75; RXNQT-4193)
   no enzyme is linked to this step in the database

Genes (4): Pp3c2_29100, Pp3c11_6250, Pp3c18_18020, Pp3c7_5340

Identifier: PWY-282
Pathway class: Epidermal Structures; Fatty Acid and Lipid Biosynthesis
Linked pathways: a very-long-chain fatty acyl-CoA -> very long chain fatty acid biosynthesis I
Evidence in the reference record: experimental
References: PMID 10330468, 16980563, 18621978, 17905869

Summary (from the reference record of this pathway):
Above-ground epidermal surfaces of vascular plants are covered by a lipophilic layer known as the cuticle. Plant cuticles are composed of cutin (cutin biosynthesis) and cuticular wax. The major components of cuticular wax are very long chain fatty acids (chain length is greater than 18 carbon) and very long chain fatty acid derived aldehydes, alkanes, secondary alcohols, ketones, primary alcohols, and wax esters. The composition of cuticular wax varies among species and even within species in different tissues and at different developmental stages.
